Riboflavin metabolism in Psychroflexus sediminis DSM 19803
Subsystem of EMBL GEMs Psychroflexus sediminis DSM 19803, a genome-scale metabolic model of Psychroflexus sediminis DSM 19803. It holds 3 reactions and 3 genes.
The model file names no subsystems; reactions are grouped by the subsystem or pathway that their identifiers have in BiGG, VMH, KEGG or MetaCyc, so a group may be only a fragment of its pathway.

1. ACP1 FMN (ACP1_FMN), EC 3.1.3.2
   FMN + H2O => Phosphate + Riboflavin  (cytosol)
   Genes: WP_093364215.1

2. GTP cyclohydrolase II (GTPCII)
   GTP + 3 H2O => Formate + 2 H+ + Diphosphate + 2 5 Diamino 6 hydroxy 4 5 phosphoribosylamino pyrimidine  (cytosol)
   Genes: WP_093369816.1

3. Diaminohydroxyphosphoribosylaminopyrimidine deaminase (DHPPDA)
   H+ + H2O + 2 5 Diamino 6 hydroxy 4 5 phosphoribosylamino pyrimidine => 5-Amino-6-(5'-phosphoribosylamino)uracil + Ammonium  (cytosol)
   Genes: WP_093366340.1

Genes: WP_093364215.1, WP_093366340.1, WP_093369816.1